A KEGG organism pathway
Organism: Mucilaginibacter jinjuensis (Prokaryotes > Bacteria > Bacteroidota > Mucilaginibacter)
Genes are placed on KEGG's reference pathway by orthology. The organism may not use every step.

Reaction sequence 1 (genes listed for only part of it):
1. 3-Phospho-D-glycerate => 3-Phosphonooxypyruvate. 3-Phospho-D-glycerate + NAD+ <=> 3-Phosphonooxypyruvate + NADH + H+ (R01513, EC 1.1.1.95). Catalysed by D-3-phosphoglycerate dehydrogenase / 2-oxoglutarate reductase: PQO05_02850, PQO05_16340, PQO05_25565.
2. 3-Phosphonooxypyruvate => O-Phospho-L-serine. O-Phospho-L-serine + 2-Oxoglutarate <=> 3-Phosphonooxypyruvate + L-Glutamate (R04173, EC 2.6.1.52). Catalysed by phosphoserine aminotransferase: serC (PQO05_16345).
3. O-Phospho-L-serine => L-Serine. Reaction R00582. No gene is listed for this step.

Reaction sequence 2 (genes listed for only part of it):
1. Formaldehyde => Glycerone. Reaction R01440. No gene is listed for this step.
2. Glycerone => Glycerone phosphate. Reaction R01011. No gene is listed for this step.
3. Glycerone phosphate <=> D-Fructose 1,6-bisphosphate. D-Fructose 1,6-bisphosphate <=> Glycerone phosphate + D-Glyceraldehyde 3-phosphate (R01068, EC 4.1.2.13). Catalysed by fructose-bisphosphate aldolase, class II: fbaA (PQO05_09305); fructose-bisphosphate aldolase, class I: PQO05_21205.
4. D-Fructose 1,6-bisphosphate => D-Fructose 6-phosphate. D-Fructose 1,6-bisphosphate + H2O <=> D-Fructose 6-phosphate + Orthophosphate (R00762, EC 3.1.3.11). Catalysed by fructose-1,6-bisphosphatase I: fbp (PQO05_09065), fbp (PQO05_17295).

Further reactions:
- Glycine => L-Serine. 5,10-Methylenetetrahydrofolate + Glycine + H2O <=> Tetrahydrofolate + L-Serine (R00945, EC 2.1.2.1). Catalysed by glycine hydroxymethyltransferase: PQO05_02630.
- 2-Phospho-D-glycerate <=> Phosphoenolpyruvate. 2-Phospho-D-glycerate <=> Phosphoenolpyruvate + H2O (R00658, EC 4.2.1.11). Catalysed by enolase 1/2/3: eno (PQO05_03935).
- Acetate <=> Acetyl phosphate. ATP + Acetate <=> ADP + Acetyl phosphate (R00315, EC 2.7.2.1). Catalysed by acetate kinase: PQO05_11870.
- Acetyl phosphate <=> Acetyl-CoA. Acetyl-CoA + Orthophosphate <=> CoA + Acetyl phosphate (R00230, EC 2.3.1.8). Catalysed by phosphate acetyltransferase: pta (PQO05_11875).
- Acetate <=> Acetyl-CoA. ATP + Acetate + CoA <=> AMP + Diphosphate + Acetyl-CoA (R00235, EC 6.2.1.1). Catalysed by acetyl-CoA synthetase: acs (PQO05_21245).
- Phosphoenolpyruvate => (2R)-O-Phospho-3-sulfolactate. (2R)-O-Phospho-3-sulfolactate <=> Sulfite + Phosphoenolpyruvate (R07476, EC 4.4.1.19). Catalysed by phosphosulfolactate synthase: PQO05_25805.
- (2R)-O-Phospho-3-sulfolactate => (2R)-3-Sulfolactate. (2R)-O-Phospho-3-sulfolactate + H2O <=> (2R)-3-Sulfolactate + Orthophosphate (R05789, EC 3.1.3.71). Catalysed by 2-phosphosulfolactate phosphatase: PQO05_26105.
- D-Fructose 6-phosphate => D-Fructose 1,6-bisphosphate. ATP + D-Fructose 6-phosphate <=> ADP + D-Fructose 1,6-bisphosphate (R00756, EC 2.7.1.11). Catalysed by 6-phosphofructokinase 1: pfkA (PQO05_20755), pfkA (PQO05_26345).
- L-Serine => 5,10-Methylenetetrahydromethanopterin. L-Serine + 5,6,7,8-Tetrahydromethanopterin <=> 5,10-Methylenetetrahydromethanopterin + Glycine + H2O (R09099, EC 2.1.2.1). Catalysed by glycine hydroxymethyltransferase: PQO05_02630.
- 2-Phospho-D-glycerate <=> 3-Phospho-D-glycerate (R01518, EC 5.4.2.11, 5.4.2.12). Catalysed by 2,3-bisphosphoglycerate-dependent phosphoglycerate mutase: gpmA (PQO05_16130); 2,3-bisphosphoglycerate-independent phosphoglycerate mutase: gpmI (PQO05_08500).
- S-(Hydroxymethyl)glutathione => S-Formylglutathione. S-(Hydroxymethyl)glutathione + NAD+ <=> S-Formylglutathione + NADH + H+ (R06983, EC 1.1.1.284). Catalysed by S-(hydroxymethyl)glutathione dehydrogenase / alcohol dehydrogenase: PQO05_04830, PQO05_17455.

Name of this pathway: Methane metabolism - Mucilaginibacter jinjuensis
KEGG pathway mjj00680
Class: Metabolism > Energy metabolism

Methane is metabolized principally by methanotrophs and methanogens in the global carbon cycle. Methanotrophs consume methane as the only source of carbon, while methanogens produce methane as a metabolic byproduct. Methylotrophs, which are microorganisms that can obtain energy for growth by oxidizing one-carbon compounds, such as methanol and methane, are situated between methanotrophs and methanogens. Methanogens can obtain energy for growth by converting a limited number of substrates to methane under anaerobic conditions. Three types of methanogenic pathways are known: CO2 to methane, methanol to methane, and acetate to methane. Methanogens use 2-mercaptoethanesulfonate (CoM; coenzyme M) as the terminal methyl carrier in methanogenesis and have four enzymes for CoM biosynthesis. Coenzyme B-Coenzyme M heterodisulfide reductase (Hdr), requiring for the final reaction steps of methanogenic pathway, is divided into two types: cytoplasmic HdrABC in most methanogens and membrane-bound HdrED in Methanosarcina species. In methanotrophs and methyltrophs methane is oxidized to form formaldehyde, which is at the diverging point for further oxidation to CO2 for energy source and assimilation for biosynthesis. There are three pathways that convert formaldehyde to C2 or C3 compounds: serine pathway, ribulose monophosphate pathway, and xylulose monophosphate pathway. The first two pathways are found in prokaryotes and the third is found in yeast. As a special case of methylotrophs, various amines can be used as carbon sources in trimethylamine metabolism.
